Tricin biosynthesis

Organism: Saccharum spontaneum
Source: Plant Reactome R-SSP-9609573; GO: flavonoid biosynthetic process (GO:0009813)

Inferred computationally, by protein orthology, from the curated rice pathway; names of forms and residue numbers follow that pathway's proteins.

Part of: Secondary metabolism

Steps (the source gives no order):

Step 1. Conversion of luteolin to chrysoeriol
Reaction: luteolin + AdoMet => Chrysoeriol + AdoHcy
Compartment: cytosol
Where:
  AdoMet = S-adenosyl-L-methionine zwitterion
  Chrysoeriol = 4',5,7-trihydroxy-3'-methoxyflavone
  AdoHcy = S-adenosyl-L-homocysteine zwitterion

Step 2. Conversion of selgin to tricin
Reaction: Selgin + AdoMet => Tricin + AdoHcy
Compartment: cytosol
Catalysed by: Homologues of ROMT-9, obsolete luteolin O-methyltransferase activity (EC 2.1.1.42)
Where:
  Selgin = 3'-O-methyltricetin
  Tricin = 3',5'-di-O-methyltricetin
  Homologues of ROMT-9 = any of Sspon.06G0010980-3C, Sspon.06G0010980-2B

Step 3. Desaturation of Naringenin
Reaction: naringenin + 2OG + O2 => apigenin + SUCCA + H2O + CO2
Compartment: cytosol
Catalysed by: Homologues of CYP93G1, flavone synthase activity (EC 1.14.20.5)
Where:
  naringenin = (S)-naringenin
  2OG = 2-oxoglutarate(2-)
  SUCCA = succinate(2-)
  Homologues of CYP93G1 = any of Sspon.05G0028010-3D, Sspon.05G0028010-2C

Members (4): Sspon.05G0028010-2C, Sspon.05G0028010-3D, Sspon.06G0010980-2B, Sspon.06G0010980-3C